MapMan bin: Coenzyme metabolism > FMN/FAD biosynthesis > FAD synthetase (RibF)
Species: Cucumis sativus L.
Database: MapMan bin assignment (PLAZA 5.0)
Identifier: 7.10.11
Parent bin: Coenzyme metabolism > FMN/FAD biosynthesis

Genes assigned to this bin (1):
- CsaV3_5G029010
